# Paenibacillus sp. 481

Carbohydrate-active enzymes of this genome, by CAZy family (locus or protein name [GenBank protein]).
Taxonomy ID: 2835869
Lineage: cellular organisms; Bacteria; Bacillati; Bacillota; Bacilli; Caryophanales; Paenibacillaceae; Paenibacillus; unclassified Paenibacillus
Glycoside Hydrolases (GH) in 32 proteins; GlycosylTransferases (GT) in 59 proteins; Polysaccharide Lyases (PL) in 1 proteins; Carbohydrate Esterases (CE) in 14 proteins; Auxiliary Activitys (AA) in 7 proteins; Carbohydrate-Binding Modules (CBM) in 33 proteins

GH3 (1): KIK04_19800 (NagZ) [UHA72847.1]
GH4 (1): KIK04_18085 [UHA72551.1]
GH8 (1): KIK04_07045 [UHA74809.1]
GH13 (2): KIK04_05570 [UHA74565.1]; KIK04_10890 (AmyS) [UHA75996.1]
GH13+CBM20 (1): KIK04_08010 [UHA74963.1]
GH15 (1): KIK04_16465 [UHA72270.1]
GH16 (1): KIK04_23985 [UHA73567.1]
GH18 (2): KIK04_06625 [UHA74734.1]; KIK04_22990 [UHA76275.1]
GH18+CBM2 (1): KIK04_18365 [UHA76170.1]
GH18+CBM5+GH18+CBM12 (1): KIK04_19270 [UHA76192.1]
GH19 (1): KIK04_23105 [UHA73413.1]
GH20 (1): KIK04_00575 [UHA73707.1]
GH23 (1): KIK04_17525 [UHA76151.1]
GH31 (1): KIK04_08365 [UHA75025.1]
GH57+GT4 (1): KIK04_16475 [UHA72272.1]
GH126 (1): KIK04_23830 [UHA76295.1]
GH130 (1): KIK04_08630 (fragment) [UHA75069.1]
GH171 (1): KIK04_02060 [UHA73971.1]
GH179 (1): KIK04_11725 [UHA75592.1]
GHnc (3): KIK04_05045 (fragment) [UHA74474.1]; KIK04_10740 [UHA75428.1]; KIK04_17620 [UHA72472.1]
GT1 (2): KIK04_16205 [UHA76116.1]; KIK04_01070 [UHA73794.1]
GT2 (25): KIK04_04660 [UHA75844.1]; KIK04_05250 [UHA74509.1]; KIK04_11035 [UHA75479.1]; KIK04_05280 [UHA75860.1]; KIK04_10725 [UHA75425.1]; KIK04_06930 [UHA74787.1]; KIK04_05155 [UHA74493.1]; KIK04_08425 [UHA75033.1]; KIK04_08435 [UHA75035.1]; KIK04_05270 (fragment) [UHA74512.1]; KIK04_05275 [UHA74513.1]; KIK04_12420 [UHA75720.1]; KIK04_12410 [UHA75718.1]; KIK04_11030 [UHA75478.1]; KIK04_08430 [UHA75034.1]; KIK04_19115 [UHA76189.1]; KIK04_19130 [UHA76190.1]; KIK04_13690 [UHA71813.1]; KIK04_12695 [UHA71664.1]; KIK04_16305 [UHA72244.1]; KIK04_19135 [UHA72725.1]; KIK04_18250 [UHA72580.1]; KIK04_00730 [UHA73734.1]; KIK04_21585 [UHA73156.1]; KIK04_23815 [UHA73538.1]
GT2+GT4 (1): KIK04_16570 [UHA76127.1]
GT4 (15): KIK04_05065 [UHA75853.1]; KIK04_05180 [UHA74498.1]; KIK04_09335 (PelF) [UHA75199.1]; KIK04_05355 [UHA74528.1]; KIK04_05100 [UHA74483.1]; KIK04_22595 [UHA76266.1]; KIK04_12615 [UHA71648.1]; KIK04_14640 [UHA71964.1]; KIK04_14645 [UHA71965.1]; KIK04_14650 [UHA71966.1]; KIK04_12610 [UHA71647.1]; KIK04_21660 [UHA73166.1]; KIK04_18680 [UHA72653.1]; KIK04_16565 [UHA72287.1]; KIK04_20660 (BshA) [UHA72991.1]
GT4+GT4 (1): KIK04_12655 [UHA71656.1]
GT26 (1): KIK04_12265 [UHA75690.1]
GT28 (5): KIK04_02990 (MurG) [UHA74124.1]; KIK04_11135 [UHA76005.1]; KIK04_16295 [UHA76118.1]; KIK04_14550 [UHA71948.1]; KIK04_00310 [UHA73659.1]
GT51 (4): KIK04_09690 [UHA75249.1]; KIK04_06585 [UHA74729.1]; KIK04_21095 [UHA76240.1]; KIK04_02600 [UHA74061.1]
GT119 (3): KIK04_02995 (SpovE) [UHA74125.1]; KIK04_02540 (FtsW) [UHA74052.1]; KIK04_04360 [UHA74354.1]
PL6 (1): KIK04_23790 [UHA76294.1]
CE4 (12): KIK04_03930 [UHA74292.1]; KIK04_07110 [UHA75911.1]; KIK04_07040 [UHA74808.1]; KIK04_11040 [UHA75480.1]; KIK04_13490 [UHA76053.1]; KIK04_03730 [UHA74257.1]; KIK04_24155 [UHA76306.1]; KIK04_17255 [UHA76140.1]; KIK04_13130 (PdaB) [UHA71742.1]; KIK04_13720 [UHA71818.1]; KIK04_22415 [UHA73295.1]; KIK04_01610 [UHA73888.1]
CE9 (1): KIK04_04715 (NagA) [UHA75847.1]
CE14 (1): KIK04_20655 (Bshb1) [UHA72990.1]
AA10 (2): KIK04_18195 [UHA72570.1]; KIK04_18200 [UHA72571.1]
AA10+CBM13 (1): KIK04_18205 [UHA72572.1]
AA10+CBM5 (3): KIK04_22995 [UHA76276.1]; KIK04_21620 [UHA76249.1]; KIK04_00495 [UHA73692.1]
AA10+CBM5+CBM5 (1): KIK04_21605 [UHA76248.1]
CBM5 (1): KIK04_09360 [UHA75204.1]
CBM5+GH18 (1): KIK04_11195 [UHA75502.1]
CBM5+GH19 (3): KIK04_02030 [UHA75781.1]; KIK04_02025 [UHA73966.1]; KIK04_22895 [UHA73377.1]
CBM12 (2): KIK04_20835 [UHA73022.1]; KIK04_20860 [UHA73027.1]
CBM12+GH18 (1): KIK04_09495 [UHA75966.1]
CBM13 (2): KIK04_05700 [UHA74586.1]; KIK04_23730 [UHA73524.1]
CBM34+GH13 (2): KIK04_08015 [UHA74964.1]; KIK04_16695 [UHA72310.1]
CBM41+CBM48+GH13 (1): KIK04_10835 [UHA75445.1]
CBM50 (6): KIK04_10545 [UHA75394.1]; KIK04_04430 [UHA74367.1]; KIK04_24160 [UHA73594.1]; KIK04_16635 [UHA72299.1]; KIK04_21200 [UHA73084.1]; KIK04_15395 [UHA72088.1]
CBM50+CBM50 (2): KIK04_04280 [UHA74341.1]; KIK04_18145 [UHA72561.1]
CBM54 (2): KIK04_07380 [UHA74861.1]; KIK04_07415 [UHA74868.1]